Styrene degradation in Caldicellulosiruptor hydrothermalis (strain DSM 18901 / VKM B-2411 / 108)
Subsystem of Path2Models BMID000000140474, a genome-scale metabolic model of Caldicellulosiruptor hydrothermalis (strain DSM 18901 / VKM B-2411 / 108). It holds 1 reaction and 1 gene.
The model assigns no subsystems; reactions are grouped by the KEGG pathway of their KEGG reaction, so a group may be only a fragment of its pathway. Arrows are two-way because the pipeline did not curate directions.

- H2O + acrylamide <=> acrylate + NH4(+) in the intracellular. R05551 (EC 3.5.1.4, 3.5.1.49), encoded by MetaCyc_GHA8_1974_MONOMER. KEGG R05551.